(R,R)-butane-2,3-diol biosynthesis in Talaromyces amestolkiae

Class: Polyol metabolism. Proteins placed by automatic annotation (unreviewed entries).

Sub-pathway: (R,R)-butane-2,3-diol from pyruvate
Step 2 of 3: acetolactate decarboxylase (EC 4.1.1.5). Genes: BHQ10_003756 (A0A364KW22)
  (2S)-2-acetolactate + H(+) = (R)-acetoin + CO2 [RHEA:21580]
